Glycolysis in Algicella marina

Class: Carbohydrate degradation. Proteins placed by automatic annotation (unreviewed entries).

Sub-pathway: D-glyceraldehyde 3-phosphate and glycerone phosphate from D-glucose
Step 2 of 4: glucose-6-phosphate isomerase (EC 5.3.1.9). Genes: pgi (GO499_17045, A0A6P1T4W7)
  alpha-D-glucose 6-phosphate = beta-D-fructose 6-phosphate [RHEA:11816]

Sub-pathway: D-glyceraldehyde 3-phosphate from glycerone phosphate
Step 1 of 1: triose-phosphate isomerase (EC 5.3.1.1). Genes: tpiA (GO499_06875, A0A6P1T0X8)
  D-glyceraldehyde 3-phosphate = dihydroxyacetone phosphate [RHEA:18585]

Sub-pathway: pyruvate from D-glyceraldehyde 3-phosphate
Step 2 of 5: phosphoglycerate kinase (EC 2.7.2.3). Genes: pgk (GO499_04890, A0A6P1T222)
  (2R)-3-phosphoglycerate + ATP = (2R)-3-phospho-glyceroyl phosphate + ADP [RHEA:14801]
Step 3 of 5: phosphoglycerate mutase (2,3-diphosphoglycerate-dependent) (EC 5.4.2.11); phosphoglycerate mutase (2,3-diphosphoglycerate-independent) (EC 5.4.2.12). Genes: gpmI (GO499_13690, A0A6P1SZP3)
  (2R)-2-phosphoglycerate = (2R)-3-phosphoglycerate [RHEA:15901]
Step 4 of 5: phosphopyruvate hydratase (EC 4.2.1.11). Genes: eno (GO499_07160, A0A6P1SZE2)
  (2R)-2-phosphoglycerate = phosphoenolpyruvate + H2O [RHEA:10164]
Step 5 of 5: pyruvate kinase (EC 2.7.1.40). Genes: pyk (GO499_19175, A0A6P1T945)
  pyruvate + ATP = phosphoenolpyruvate + ADP + H(+) [RHEA:18157]
